EMBL GEMs Halomonas shengliensis CGMCC 1 6444: Oxidative Phosphorylation
Organism: Halomonas shengliensis CGMCC 1 6444
34 reactions and 49 genes.
The model file names no subsystems; reactions are grouped by the subsystem or pathway that their identifiers have in BiGG, VMH, KEGG or MetaCyc, so a group may be only a fragment of its pathway.

- ADP [cytosol] + Phosphate [cytosol] + 4 H+ [periplasm] => ATP [cytosol] + 3 H+ [cytosol] + H2O [cytosol]. ATP synthase (four protons for one ATP) (periplasm) (EC 3.6.3.14), encoded by WP_023006401.1 and WP_023006402.1 and WP_023006403.1 and WP_023006406.1 and WP_089678900.1 and WP_089678903.1 and WP_089678904.1 and WP_089678907.1.
- ATP [cytosol] + H2O [cytosol] + Calcium [extracellular space] => ADP [cytosol] + Calcium [cytosol] + H+ [cytosol] + Phosphate [cytosol]. Calcium transport via ABC system (EC 3.6.3.8), encoded by WP_089677417.1.
- 4 H+ [cytosol] + 0.5 O2 [periplasm] + 2 Ferrocytochrome c6 [periplasm] => 2 H+ [periplasm] + H2O [periplasm] + 2 Ferricytochrome c6 [periplasm]. Cytochrome c oxidase, synechocystis (2 protons), no gene assigned.
- 2 H+ [cytosol] + 0.5 O2 [cytosol] + Ubiquinol-8 [cytosol] => H2O [cytosol] + Ubiquinone-8 [cytosol] + 2 H+ [periplasm]. Cytochrome oxidase bd (ubiquinol-8: 2 protons) (periplasm), encoded by WP_089677372.1 and WP_089677373.1.
- Glycerol 3-phosphate + Ubiquinone-8 => Dihydroxyacetone phosphate + Ubiquinol-8 in the cytosol. Glycerol-3-phosphate dehydrogenase (ubiquinone-8), encoded by WP_089680485.1 or WP_089680513.1.
- Ubiquinone-8 [cytosol] + D-Glucose [periplasm] + H2O [periplasm] => Ubiquinol-8 [cytosol] + D-Gluconate [periplasm] + H+ [periplasm]. Glucose dehydrogenase (ubiquinone-8 as acceptor) (periplasm), encoded by WP_089677827.1.
- L-Lactate + Ubiquinone-8 => Pyruvate + Ubiquinol-8 in the cytosol. L-Lactate dehydrogenase (ubiquinone) (EC 1.1.2.3), encoded by WP_023004750.1.
- H+ + Nicotinamide adenine dinucleotide - reduced + Ubiquinone-8 => Nicotinamide adenine dinucleotide + Ubiquinol-8 in the cytosol. NADH dehydrogenase (ubiquinone-8 ), encoded by WP_089678207.1.
- H+ + Nicotinamide adenine dinucleotide phosphate - reduced + Ubiquinone-8 => Nicotinamide adenine dinucleotide phosphate + Ubiquinol-8 in the cytosol. NADPH Quinone Reductase (Ubiquinone-8), encoded by WP_089680973.1.
- Nicotinamide adenine dinucleotide + Nicotinamide adenine dinucleotide phosphate - reduced => Nicotinamide adenine dinucleotide - reduced + Nicotinamide adenine dinucleotide phosphate in the cytosol. NAD transhydrogenase (EC 1.6.1.3), encoded by WP_089678152.1 and WP_089678154.1.
- 2 H+ [cytosol] + Nitrate [cytosol] + Ubiquinol-8 [cytosol] => H2O [cytosol] + Nitrite [cytosol] + Ubiquinone-8 [cytosol] + 2 H+ [extracellular space]. Nitrate reductase (Ubiquinol-8), encoded by WP_023007072.1 and WP_089677219.1 and WP_089677220.1 and WP_089677221.1.
- 5 H+ + 3 Nicotinamide adenine dinucleotide - reduced + Nitrite => 2 H2O + 3 Nicotinamide adenine dinucleotide + Ammonium in the cytosol. Nitrite Reductase (NADH) (EC 1.7.1.4), encoded by WP_089677931.1 and WP_089677933.1.
- 2 H+ [cytosol] + Nitrate [cytosol] + Ubiquinol-8 [cytosol] => H2O [cytosol] + Nitrite [cytosol] + Ubiquinone-8 [cytosol] + 2 H+ [periplasm]. Nitrate reductase (Ubiquinol-8) (periplasm), encoded by WP_023007072.1 and WP_089677219.1 and WP_089677220.1 and WP_089677221.1.
- H+ + Nicotinamide adenine dinucleotide phosphate - reduced + Ubiquinone => Nicotinamide adenine dinucleotide phosphate + Ubiquinol in the cytosol. QRr, encoded by WP_089680674.1.
- Ubiquinone-8 + Succinate => Fumarate + Ubiquinol-8 in the cytosol. Succinate dehydrogenase (irreversible), encoded by WP_023007265.1 and WP_023007266.1 and WP_023007267.1 and WP_023007268.1.
- Ubiquinol-8 [cytosol] + Tetrathionate [periplasm] => Ubiquinone-8 [cytosol] + 2 H+ [periplasm] + 2 Thiosulfate [periplasm]. Tetrathionate Dehydrogenase ubiquinone 8  periplasm, no gene assigned.
- Nicotinamide adenine dinucleotide - reduced [cytosol] + Nicotinamide adenine dinucleotide phosphate [cytosol] + 2 H+ [extracellular space] => 2 H+ [cytosol] + Nicotinamide adenine dinucleotide [cytosol] + Nicotinamide adenine dinucleotide phosphate - reduced [cytosol]. NAD(P) transhydrogenase (EC 1.6.1.1), encoded by WP_089678152.1 and WP_089678154.1.
- Nicotinamide adenine dinucleotide - reduced [cytosol] + Nicotinamide adenine dinucleotide phosphate [cytosol] + 2 H+ [periplasm] => 2 H+ [cytosol] + Nicotinamide adenine dinucleotide [cytosol] + Nicotinamide adenine dinucleotide phosphate - reduced [cytosol]. NAD(P) transhydrogenase (periplasm) (EC 1.6.1.1), encoded by WP_089678152.1 and WP_089678154.1.
- H+ + Nicotinamide adenine dinucleotide phosphate - reduced + Oxidized thioredoxin => Nicotinamide adenine dinucleotide phosphate + Reduced thioredoxin in the cytosol. Thioredoxin reductase (NADPH) (EC 1.8.1.9), encoded by WP_089677014.1 or WP_089677152.1 or WP_089679009.1 or WP_089680029.1 or (WP_089677014.1 and WP_089677152.1) or (WP_089677014.1 and WP_089678225.1).
- 0.5 O2 + 2 Ferrocytochrome c C42H53FeN8O6S2 => H2O + 2 Ferricytochrome c in the cytosol. CYO1b, encoded by (WP_023004520.1 and WP_089677688.1 and WP_089677690.1 and WP_089677692.1) or (WP_089677434.1 and WP_089677435.1 and WP_089677436.1 and WP_089677437.1).
- 2 H+ [cytosol] + Ubiquinol-8 [cytosol] + 2 Ferricytochrome c [cytosol] => Ubiquinone-8 [cytosol] + 2 H+ [periplasm] + 2 Ferrocytochrome c C42H53FeN8O6S2 [cytosol]. CYO1 KT, encoded by WP_023005940.1 and WP_031218109.1 and WP_089679742.1.
- 2-Demethylmenaquinol 8 [cytosol] + Dimethyl sulfoxide [periplasm] => 2-Demethylmenaquinone 8 [cytosol] + Dimethyl sulfide [periplasm] + H2O [periplasm]. Dimethyl sulfoxide reductase (Demethylmenaquinol 8) (periplasm), no gene assigned.
- 2-Demethylmenaquinone 8 + Glycerol 3-phosphate => 2-Demethylmenaquinol 8 + Dihydroxyacetone phosphate in the cytosol. Glycerol-3-phosphate dehydrogenase (demethylmenaquinone-8) (EC 1.1.99.5), encoded by WP_089680513.1.
- 2-Demethylmenaquinol 8 [cytosol] + H+ [extracellular space] + Trimethylamine N-oxide [extracellular space] => 2-Demethylmenaquinone 8 [cytosol] + H2O [extracellular space] + Trimethylamine [extracellular space]. Trimethylamine N-oxide reductase (demethylmenaquinol 8), encoded by WP_089679179.1 and WP_089679182.1.
- 2-Demethylmenaquinone 8 + H+ + Nicotinamide adenine dinucleotide - reduced => 2-Demethylmenaquinol 8 + Nicotinamide adenine dinucleotide in the cytosol. NADH dehydrogenase (demethylmenaquinone-8 & 0 protons), encoded by WP_089678207.1.
- 2-Demethylmenaquinol 8 [cytosol] + H+ [periplasm] + Trimethylamine N-oxide [periplasm] => 2-Demethylmenaquinone 8 [cytosol] + H2O [periplasm] + Trimethylamine [periplasm]. Trimethylamine N-oxide reductase (demethylmenaquinol 8) (periplasm), encoded by WP_089679179.1 and WP_089679182.1.
- Glycerol 3-phosphate + Menaquinone 8 => Dihydroxyacetone phosphate + Menaquinol 8 in the cytosol. Glycerol-3-phosphate dehydrogenase (menaquinone-8), encoded by WP_089680513.1.
- 2 H+ [cytosol] + Menaquinol 8 [cytosol] + Nitrate [cytosol] => H2O [cytosol] + Menaquinone 8 [cytosol] + Nitrite [cytosol] + 2 H+ [extracellular space]. Nitrate reductase (Menaquinol-8), encoded by WP_023007072.1 and WP_089677219.1 and WP_089677220.1 and WP_089677221.1.
- L-Lactate + Menaquinone 8 => Menaquinol 8 + Pyruvate in the cytosol. L-Lactate dehydrogenase (menaquinone) (EC 1.1.2.3), encoded by WP_023004750.1.
- 2 H+ [cytosol] + Menaquinol 8 [cytosol] + Nitrate [cytosol] => H2O [cytosol] + Menaquinone 8 [cytosol] + Nitrite [cytosol] + 2 H+ [periplasm]. Nitrate reductase (Menaquinol-8) (periplasm), encoded by WP_023007072.1 and WP_089677219.1 and WP_089677220.1 and WP_089677221.1.
- H+ + Menaquinone 8 + Nicotinamide adenine dinucleotide - reduced => Menaquinol 8 + Nicotinamide adenine dinucleotide in the cytosol. NADH dehydrogenase (menaquinone-8 & 0 protons), encoded by WP_089676804.1 or WP_089678207.1.
- Menaquinol 8 [cytosol] + H+ [extracellular space] + Trimethylamine N-oxide [extracellular space] => Menaquinone 8 [cytosol] + H2O [extracellular space] + Trimethylamine [extracellular space]. Trimethylamine N-oxide reductase (menaquinol 8), encoded by WP_089679179.1 and WP_089679182.1.
- H+ + Menaquinone 8 + Nicotinamide adenine dinucleotide phosphate - reduced => Menaquinol 8 + Nicotinamide adenine dinucleotide phosphate in the cytosol. NADPH Quinone Reductase (Menaquinone-8), encoded by WP_089676804.1.
- Menaquinol 8 [cytosol] + H+ [periplasm] + Trimethylamine N-oxide [periplasm] => Menaquinone 8 [cytosol] + H2O [periplasm] + Trimethylamine [periplasm]. Trimethylamine N-oxide reductase (menaquinol 8) (periplasm), encoded by WP_089679179.1 and WP_089679182.1.